Clusters of the STRING functional association network
Organism: Roseburia faecis

Mixed, incl. Carboxypeptidase activity, and Src homology 3 domains: CUM71174.1, dacB_1, dacB_2, CUM79607.1, lytC_2, CUM90689.1, ctpB, ftsX, ftsE_1, cdaR_2, CUM90762.1, tagA, lytC_3, cbhB_1, spr, CUM90835.1, mrcA, CUM91297.1, pbpD, dacB_3, amiA, CUN20058.1
Carboxypeptidase activity, and Src homology 3 domains: CUM71174.1, dacB_1, dacB_2, CUM79607.1, lytC_2, lytC_3, cbhB_1, spr, mrcA, CUM91297.1, pbpD, dacB_3, amiA, CUN20058.1
Serine-type exopeptidase activity: dacB_1, dacB_2, mrcA, pbpD, dacB_3
Structural constituent of ribosome: rpsI, rpsF, rpsR, rpsO, rpmB, rplU, rpmA, fusA_1, rpsU, rpmE, rpsT, rplS, rpsP, rpmF, rplI, rplQ, rplL, rplJ, rplA, rplK, rpmG, infC, rpmI, rplT, CUN20116.1
Src homology 3 domains, and Fibronectin type III: CUM79607.1, lytC_3, cbhB_1, spr, CUM91297.1
Mixed, incl. PucR C-terminal helix-turn-helix domain, and VanZ-like: CUM90689.1, ctpB, ftsX, ftsE_1, cdaR_2
Cell differentiation, and CspA-like domain: CUM73242.1, sspC2_1, CUM77048.1, spo0A, spoIVB, CUM79760.1, CUM79770.1, CUM79785.1, spoIIIAE, CUM79815.1, CUM79824.1, CUM79839.1, CUM79849.1, spoIVA, sspC2_2, CUM82176.1, yndE, CUM82211.1, CUM82230.1, CUM82243.1, CUM83718.1, spoVAD, CUM83898.1, vpr, ydbD, sigF_1, sigE, CUM87259.1, sigF_2, spoIIAB, spoIIAA, spoVT_1, CUM94353.1, spoVT_2, CUM95385.1, CUM95407.1, CUM97763.1, spmA, spmB, CUN00607.1, gpr, CUN02670.1, CUN02809.1, CUN02877.1, spoIIID, spoVFA, spoVFB, ykvU, CUN06782.1, CUN12145.1, CUN12155.1, CUN12165.1, sigK, cotS, CUN14643.1, hup, CUN14682.1, CUN14694.1, spoIIE
Cell differentiation, and Catalase activity: CUM77048.1, spo0A, spoIVB, CUM79760.1, CUM79770.1, CUM79785.1, spoIIIAE, CUM79815.1, CUM79824.1, CUM79839.1, CUM79849.1, spoIVA, sspC2_2, CUM82176.1, yndE, CUM82211.1, CUM82230.1, CUM82243.1, CUM83718.1, spoVAD, CUM83898.1, ydbD, sigF_1, sigE, CUM87259.1, sigF_2, spoIIAB, spoIIAA, spoVT_1, spoVT_2, CUM97763.1, spmA, spmB, CUN00607.1, gpr, spoIIID, spoVFA, spoVFB, ykvU, CUN06782.1, CUN12145.1, CUN12155.1, CUN12165.1, sigK, spoIIE
Cell differentiation, and Sigma-70 region 3: CUM77048.1, spo0A, spoIVB, CUM79760.1, CUM79770.1, CUM79785.1, spoIIIAE, CUM79815.1, CUM79824.1, CUM79839.1, CUM79849.1, spoIVA, sspC2_2, CUM82176.1, yndE, CUM82211.1, CUM82230.1, CUM82243.1, CUM83718.1, spoVAD, CUM83898.1, sigF_1, sigE, CUM87259.1, sigF_2, spoIIAB, spoIIAA, spoVT_1, spoVT_2, CUN00607.1, gpr, spoIIID, spoVFA, spoVFB, ykvU, CUN06782.1, sigK, spoIIE
Sporulation, and Sigma-70 region 3: CUM77048.1, spo0A, spoIVB, CUM79760.1, CUM79770.1, CUM79785.1, spoIIIAE, CUM79815.1, CUM79824.1, CUM79839.1, CUM79849.1, spoIVA, sspC2_2, CUM83718.1, spoVAD, CUM83898.1, sigF_1, sigE, CUM87259.1, sigF_2, spoIIAB, spoIIAA, spoVT_1, spoVT_2, CUN00607.1, gpr, spoIIID, spoVFA, spoVFB, ykvU, CUN06782.1, sigK, spoIIE
Cell differentiation: CUM77048.1, spo0A, spoIVB, spoIVA, sspC2_2, CUM83718.1, spoVAD, CUM83898.1, sigF_1, sigE, CUM87259.1, sigF_2, spoIIAB, spoIIAA, spoVT_1, spoVT_2, CUN00607.1, gpr, spoIIID, spoVFA, spoVFB, ykvU, CUN06782.1, sigK, spoIIE
Cell differentiation, and Sigma-70 region 3: CUM77048.1, spo0A, spoIVB, spoIVA, CUM83718.1, spoVAD, CUM83898.1, sigF_1, sigF_2, spoIIAB, spoIIAA, spoVT_1, spoVT_2, CUN00607.1, gpr, spoIIID, CUN06782.1, sigK, spoIIE
Structural constituent of ribosome: rpsI, rpsF, rpsR, rpsO, rpmB, rplU, rpmA, rpsT, rplS, rpsP, rpmF, rplI, rplQ, rplL, rplJ, rplA, rplK, rpmG
Mixed, incl. SpoVA, and Spore wall: spo0A, spoIVB, spoIVA, CUM83718.1, spoVAD, CUM83898.1, sigF_1, spoVT_2, CUN00607.1, gpr, spoIIID, spoIIE
Mixed, incl. SpoVA, and Spore wall: spoIVA, CUM83718.1, spoVAD, CUM83898.1, CUN00607.1, gpr, spoIIID
Mixed, incl. Sporulation, and PPM-type phosphatase-like domain: spo0A, spoIVB, sigF_1, spoVT_2, spoIIE
Ribosome: rpsI, rpsF, rpsR, rpsO, rplU, rpmA, rplS, rpsP, rplL, rplJ, rplA, rplK
Mixed, incl. Large ribosomal subunit rRNA binding, and Translation regulation: rplU, rpmA, rplS, rplL, rplJ, rplA, rplK
Stage III sporulation protein AC/AD family, and Sporulation: CUM79760.1, CUM79770.1, spoIIIAE, CUM79815.1, CUM79824.1, CUM79849.1
Spore germination, and Calycin: CUM82176.1, yndE, CUM82211.1, CUM82230.1, CUM82243.1
Mixed, incl. Intracellular immature spore, and CspA-like domain: CUM73242.1, sspC2_1, vpr, CUM94353.1, CUM95385.1, CUM95407.1, CUN02670.1, CUN02809.1, CUN02877.1, cotS, CUN14643.1, hup, CUN14682.1, CUN14694.1
Mixed, incl. CspA-like domain, and Putative peptidoglycan binding domain: vpr, CUM95385.1, CUM95407.1, CUN02670.1, CUN02809.1, CUN02877.1
Intracellular immature spore, and Chromosome condensation: cotS, CUN14643.1, hup, CUN14682.1, CUN14694.1
Mixed, incl. Threonine/Serine exporter, ThrE, and Fibronectin type III-like domain: CUM83645.1, CUM83657.1, CUM83672.1, CUM83683.1, CUM83707.1, CUM83725.1, CUM83736.1, bglB, CUM83765.1, CUM83781.1
Mixed, incl. Fibronectin type III-like domain, and Cyclic nucleotide-binding domain superfamily: CUM83725.1, CUM83736.1, bglB, CUM83765.1, CUM83781.1
Threonine/Serine exporter, ThrE, and RNA 2-O ribose methyltransferase substrate binding: CUM83645.1, CUM83657.1, CUM83672.1, CUM83683.1, CUM83707.1
Mixed, incl. Prokaryotic N-terminal methylation motif, and Pilus organization: CUM79153.1, CUM79165.1, CUM79175.1, CUM79188.1, CUM79200.1, CUM79211.1, CUM79223.1, outO, CUM79257.1, epsF, pilT_1, xpsE, recN, argR, tlyA, dxs_1, CUM79405.1, xseA, nusB, CUM79454.1, pilT_2
Mixed, incl. Prokaryotic N-terminal methylation motif, and Type II/IV secretion system protein: CUM79153.1, CUM79165.1, CUM79175.1, CUM79188.1, CUM79200.1, CUM79211.1, CUM79223.1, outO, CUM79257.1, epsF, pilT_1, xpsE
Mixed, incl. Pilus assembly, and Prokaryotic N-terminal methylation motif: CUM79153.1, CUM79188.1, CUM79200.1, CUM79211.1, CUM79223.1
Type II/IV secretion system protein, and Type II secretion system (T2SS), protein F: outO, CUM79257.1, epsF, pilT_1, xpsE
DNA catabolic process, and Host cell: tlyA, dxs_1, CUM79405.1, xseA, nusB
Structural constituent of ribosome: rpsI, rpsF, rpsR, rpsO, rpsP
Mixed, incl. Polyamine metabolic process, and Orn/Lys/Arg decarboxylase, C-terminal: CUM96812.1, CUM96825.1, CUM96842.1, speA_1, CUM96891.1, tpl, yfiC, CUM97323.1, CUM97339.1, rluD_3, CUN15936.1, CUN15954.1, aguA, CUN15980.1, CUN15991.1, speE_2, speA_2
Polyamine metabolic process, and Orn/Lys/Arg decarboxylase, C-terminal: CUN15954.1, aguA, CUN15980.1, CUN15991.1, speE_2, speA_2
Mixed, incl. Orn/Lys/Arg decarboxylase, C-terminal, and Methyltransferase small domain: CUM96825.1, CUM96842.1, speA_1, CUM96891.1, tpl, yfiC
Mixed, incl. Sulfur metabolism, and Thiamine biosynthetic process: truA_1, moeZ_1, CUM70596.1, trxA, CUM70624.1, dsvB, cysN, cysD, CUM70711.1, frdA, cysA_1, cysW_1, cysW_2, sbp, lyc, CUM71074.1, queH, CUM78903.1, CUM78921.1, puuR, potA_1, potB, ydcV, potD, pspE, yajL, CUM82957.1, CUM82968.1, cbh_1, CUM82998.1, thiS, thiG, thiH, tenI, CUM86155.1, CUM92078.1, rsmH_2, ttcA_2, CUN01141.1, moeZ_2, thiC_1, thiE, CUN05013.1, thiM, thiC_2, thiD, tadA, cysC_1, CUN18102.1, cysC_2
Mixed, incl. Sulfur metabolism, and Rhodanese-like domain: truA_1, moeZ_1, CUM70596.1, trxA, CUM70624.1, dsvB, cysN, cysD, CUM70711.1, frdA, cysA_1, cysW_1, cysW_2, sbp, lyc, CUM71074.1, queH, CUM78903.1, CUM78921.1, puuR, potA_1, potB, ydcV, potD, pspE, yajL, CUM86155.1, CUM92078.1, rsmH_2, ttcA_2, CUN01141.1, moeZ_2, tadA, cysC_1, CUN18102.1, cysC_2
Mixed, incl. Sulfur metabolism, and Rhodanese-like domain: truA_1, moeZ_1, CUM70596.1, trxA, CUM70624.1, dsvB, cysN, cysD, CUM70711.1, frdA, cysA_1, cysW_1, cysW_2, sbp, lyc, CUM71074.1, pspE, yajL, CUM86155.1, CUM92078.1, rsmH_2, ttcA_2, CUN01141.1, moeZ_2, tadA, cysC_1, CUN18102.1, cysC_2
Sulfur metabolism, and Thioredoxin: moeZ_1, CUM70596.1, trxA, CUM70624.1, dsvB, cysN, cysD, CUM70711.1, frdA, cysA_1, cysW_1, cysW_2, sbp, CUM86155.1, cysC_1, cysC_2
Sulfate transport, and Sulfate assimilation: cysN, cysD, cysW_1, cysW_2, sbp, cysC_1
